Pathway: Arginine and proline metabolism - Fructilactobacillus lindneri
KEGG pathway lle00330
Organism: Fructilactobacillus lindneri (Prokaryotes > Bacteria > Bacilli > Fructilactobacillus)
Projected from a reference pathway through KEGG orthologs, so not all of it need apply to this organism.
Class: Metabolism > Amino acid metabolism

Reactions:
* (S)-1-Pyrroline-5-carboxylate <=> L-Proline. L-Proline + NADP+ <=> (S)-1-Pyrroline-5-carboxylate + NADPH + H+ (R01251, EC 1.5.1.2). Catalysed by pyrroline-5-carboxylate reductase: AYR59_02840.
* (S)-1-Pyrroline-5-carboxylate <=> L-Proline. L-Proline + NAD+ <=> (S)-1-Pyrroline-5-carboxylate + NADH + H+ (R01248, EC 1.5.1.2). Catalysed by pyrroline-5-carboxylate reductase: AYR59_02840.
* Putrescine => N-Acetylputrescine. Acetyl-CoA + Putrescine <=> CoA + N-Acetylputrescine (R01154, EC 2.3.1.57). Catalysed by diamine N-acetyltransferase: AYR59_01055.
* Creatinine => N-Methylhydantoin. Creatinine + H2O <=> N-Methylhydantoin + Ammonia (R02922, EC 3.5.4.21). Catalysed by cytosine/creatinine deaminase: AYR59_02955.
* L-1-Pyrroline-3-hydroxy-5-carboxylate => Hydroxyproline. Hydroxyproline + NAD+ <=> L-1-Pyrroline-3-hydroxy-5-carboxylate + NADH + H+ (R03291, EC 1.5.1.2). Catalysed by pyrroline-5-carboxylate reductase: AYR59_02840.
* L-1-Pyrroline-3-hydroxy-5-carboxylate => Hydroxyproline. Hydroxyproline + NADP+ <=> L-1-Pyrroline-3-hydroxy-5-carboxylate + NADPH + H+ (R03293, EC 1.5.1.2). Catalysed by pyrroline-5-carboxylate reductase: AYR59_02840.
* Peptide => L-Proline. Peptide + H2O <=> L-Proline + Peptide (R00135, EC 3.4.11.5). Catalysed by proline iminopeptidase: AYR59_03285.
